superpathway of photosynthetic hydrogen production

Organism: Chlamydomonas reinhardtii
Source: ChlamyCyc 9.0 (computationally predicted pathway/genome database)

Identifier: PWY-7731
Synonyms: photosynthetic hydrogen generation
Pathway class: Hydrogen Production
Sub-pathways: hydrogen production VIII; photosynthesis light reactions
Evidence: experimental
References: PMID 17885762, 10631256, 15667259, 18245276, 21376011, 19846550

Summary:
Background

Unicellular green algae can utilize molecular H2 in the dark to drive cellular metabolism, or evolve H2 in the light with electrons derived from the photosynthetic oxidation of water [PMID 11706159]. H2 is produced anaerobically when mitochondrial respiration is inhibited, and this permits electron flow through the electron transport chain with the concommitant generation of ATP [PMID 11102662]. 

Molecular oxygen suppresses expression of the genes associated with H2 production and also inhibits the hydrogenase enzyme, hence under aerobic conditions, H2 is not evolved [PMID 16143840]. A prior anaerobic incubation of the algae in the dark can remove this inhibition and induces expression of a [FeFe] hydrogenase. A subsequent illumination then drives H2 evolution for a short period of time, till the release of photosynthetic oxygen inhibits the process. Photosystem II (PSII) mediates the light driven reaction of splitting water molecules into H+ and oxygen.

About This Pathway

During eukaryotic photosynthesis, electron transport is driven by photons captured by the antenna proteins LHCII/LHCI bound to PSII and PSI respectively. Linear photosynthetic electron transport originating from water oxidation, proceeds via PSII, cytochrome b6-f and PSI to the chloroplast ferredoxin [PMID 21605544]. Ferredoxin can pass electrons to several further acceptors. Under aerobic conditions, most of the electrons are used to reduce NADP+ to NADPH by ferredoxin-NADP+ reductase (FNR). The NADPH is then consumed by reductive CO2 assimilation in the Calvin-Benson-Bassham cycle.

The catalytic site, also known as the "hydrogen cluster" (HC) of [FeFe] hydrogenase accepts electrons from reduced ferredoxin [PMID 10631256]. The HC generates molecular H2 utilizing protons as a sink for these high potential-energy electrons [PMID 17721788].

Under conditions that inhibit photosynthesis and generate anoxia, H2 production naturally occurs. This requires a fully active PSI for electron transfer to ferredoxin. PSII activity is partially inhibited by a block in turnover of the D1 protein causing a reduction in photosynthetic oxygen evolution [PMID 11006346]. However, PSII still retains a low level of water oxidation activity, which can feed some electrons into the electron transport chain. When the level of oxygen evolved by PSII drops below respiratory consumption, the cells switch to anaerobic metabolism and express the hydrogenase.

The majority of the electrons required for H2 evolution during anoxia come from the redox equivalents of fermentative metabolism. These are supplied into the electron transport chain by an NAD(P)H-plastoquinone-oxidoreductase through non-photochemical PQ reduction. Prior aerobic PSII activity is crucial for build up of the starch and protein required for this. 

During prolonged fermentative metabolism in Chlamydomonas reinhardtii, formate and ethanol are generated. This creates alternate sources for reduced ferredoxin, which feeds directly into H2 production at the level of the [FeFe] hydrogenase.

Steps:
1. a plastoquinone + NAD(P)H + H+ <=> a plastoquinol + NAD(P)+ (EC 1.6.5.2; RXN-12303)
   enzyme: NAD(P)H dehydrogenase (plastoquinone), encoded by nda2; cofactors: FMN; Km NAD(P)+ 10.9 µM, NAD(P)H 206.4 µM; located in chloroplast thylakoid membrane; evidence: experimental, PMID 19056727
[photosynthesis light reactions]
2. hν [cytosol] + 2 plastoquinone + 4 H+ [out] + 2 H2O [in] => 2 plastoquinol + 4 H+ [in] + oxygen [in] (EC 1.10.3.9; PSII-RXN)
   enzyme: photosystem II, encoded by Cre06.g284200, Cre07.g328200, Cre06.g285250, Cre01.g016600, Cre16.g673650, Cre08.g362900, Cre03.g156900, Cre06.g283950, Cre03.g198950, Cre12.g548400, Cre06.g284250, Cre08.g372450, Cre01.g066917, Cre02.g082852, Cre10.g446350, Cre12.g548950, Cre06.g251900, Cre04.g232104, Cre01.g016750, Cre06.g280150, Cre17.g720250, Cre02.g082750; evidence: computational
   enzyme: photosystem II, encoded by LHCB7 (CHLREDRAFT_205903) + LHCBM9 (CHLREDRAFT_184479) + LHCBM8 (CHLREDRAFT_205752) + LHCBM7 (CHLREDRAFT_184071) + LHCBM6 (CHLREDRAFT_184490) + LHCBM5 (CHLREDRAFT_184775) + LHCBM4 (CHLREDRAFT_191690) + LHCBM3 (CHLREDRAFT_195162) + LHCBM2 (CHLREDRAFT_184067) + LHCBM1 (CHLREDRAFT_185533) + LHCB5 (CHLREDRAFT_184397) + LHCB4 (CHLREDRAFT_184810) + PSBQ (CHLREDRAFT_153656) + PSBP1 (CHLREDRAFT_33411) + PSBO (CHLREDRAFT_130316) + psbK (CHRECP004) + psbC (CHRECP066) + psbT (CHRECP031) + PsbR (CHLREDRAFT_98021) + psbM (CHRECP026) + psbL (CHRECP044) + psbJ (CHRECP063) + psbH (CHRECP029) + psbB (CHRECP032) + psbA (CHRECP057) + psbE (CHRECP040) + psbD (CHRECP064) + PSBW (CHLREDRAFT_155150) + psbZ (CHRECP027); located in chloroplast thylakoid membrane; evidence: curator inference, experimental, PMID 19409111
   enzyme: photosystem II, encoded by psbA (CHRECP057); located in chloroplast thylakoid membrane, chloroplast thylakoid lumen; evidence: curator inference, PMID 19409111
3. a plastoquinol + 2 oxidized plastocyanin [in] + 2 H+ [out] => a plastoquinone + 4 H+ [in] + 2 reduced plastocyanin [in] (EC 7.1.1.6; PLASTOQUINOL--PLASTOCYANIN-REDUCTASE-RXN)
   enzyme: plastoquinol-plastocyanin reductase, encoded by petC (CHLREDRAFT_193296) + PETM (Cre12.g546150) + PETN (Cre16.g650100) + petL (CHRECP068) + petG (CHRECP045) + petD (CHRECP002) + petB (CHRECP008) + petA (CHRECP001); evidence: curator inference, experimental, PMID 6269845, 19067956, 19409111
   enzyme: plastoquinol-plastocyanin reductase, encoded by g11619.t1; evidence: curator inference, PMID 19409111
   enzyme: plastoquinol-plastocyanin reductase, encoded by Cre11.g467689, g11619.t1, Cre16.g650100; evidence: computational
4. hν [cytosol] + a reduced plastocyanin [in] + an oxidized ferredoxin [iron-sulfur] cluster [out] => an oxidized plastocyanin [in] + a reduced ferredoxin [iron-sulfur] cluster [out] (EC 1.97.1.12; RXN-15479)
   enzyme: photosystem I, encoded by PsaF (CHLREDRAFT_130914) + PsaI (CHLREDRAFT_144056) + PsaL (CHLREDRAFT_205935) + PSAO (g7789.t1) + PSAN (CHLREDRAFT_186531) + PSAK (g17518.t1) + psaJ (CHRECP061) + Cre07.g330250 + PSAG (CHLREDRAFT_165416) + Cre10.g420350 + PSAD (CHLREDRAFT_184971) + psaC (CHRECP067) + psaB (CHRECP048) + psaA (CHRECP019); located in chloroplast thylakoid membrane; evidence: experimental, PMID 15977059
   enzyme: photosystem I, encoded by psaC (CHRECP067); located in chloroplast thylakoid membrane; evidence: experimental, PMID 1712288
   enzyme: photosystem I, encoded by Cre07.g334550, Cre03.g165100, Cre12.g486300, Cre07.g330250, Cre02.g082500, Cre17.g724300, Cre09.g412100, Cre05.g238332, Cre10.g420350, Cre12.g560950; evidence: computational
5. NADP+ [out] + H+ [out] + 2 reduced ferredoxin [iron-sulfur] cluster [out] <=> 2 oxidized ferredoxin [iron-sulfur] cluster [out] + NADPH [out] (EC 1.18.1.2; 1.18.1.2-RXN)
   no enzyme is linked to this step in the database
[hydrogen production VIII]
6. 2 reduced ferredoxin [iron-sulfur] cluster + 2 H+ <=> H2 + 2 oxidized ferredoxin [iron-sulfur] cluster (EC 1.12.7.2; HYDROG-RXN)
   enzyme: hydrogenase, encoded by Cre03.g199800, Cre09.g396600; evidence: computational
   enzyme: hydrogenase, encoded by Cre09.g396600; evidence: computational, experimental, PMID 22177948
   enzyme: hydrogenase, encoded by HYDA1; located in plastid stroma; evidence: computational, curator inference, PMID 19409111
   enzyme: hydrogenase, encoded by HYDA1; activated by Fe-hydrogenase assembly protein; Km a reduced ferredoxin [iron-sulfur] cluster 35 µM; located in plastid stroma; evidence: curator inference, experimental, PMID 20726841, 8513797, 19409111

Genes (88): nda2, Cre06.g284200, Cre07.g328200, Cre06.g285250, CHLRE_02g110750v5, CHLRE_06g284200v5, CHLRE_06g284250v5, CHLRE_12g548950v5, CHLRE_06g285250v5, CHLRE_03g156900v5, CHLRE_06g283950v5, CHLRE_04g232104v5, CHLRE_12g548400v5, CHLRE_01g066917v5, CHLRE_16g673650v5, CHLRE_17g720250v5, CHLRE_08g372450v5, CHLRE_12g550850v5, CHLRE_09g396213v5, psbK, psbC, psbT, CHLRE_06g261000v5, psbM, psbL, psbJ, psbH, psbB, psbA, psbE, psbD, PSBW, psbZ, Cre01.g016600, Cre16.g673650, Cre08.g362900, Cre03.g156900, Cre06.g283950, Cre03.g198950, Cre12.g548400, Cre06.g284250, Cre08.g372450, Cre01.g066917, Cre02.g082852, Cre10.g446350, Cre12.g548950, Cre06.g251900, Cre04.g232104, Cre01.g016750, Cre06.g280150, Cre17.g720250, Cre02.g082750, CHLRE_11g467689v5, PETM, PETN, petL, petG, petD, petB, petA, g11619.t1, Cre11.g467689, Cre16.g650100, CHLRE_09g412100v5, CHLRE_03g165100v5, CHLRE_12g486300v5, PSAO, CHLRE_02g082500v5, PSAK, psaJ, Cre07.g330250, CHLRE_12g560950v5, Cre10.g420350, CHLRE_05g238332v5, psaC, psaB, psaA, Cre07.g334550, Cre03.g165100, Cre12.g486300, Cre02.g082500, Cre17.g724300, Cre09.g412100, Cre05.g238332, Cre12.g560950, Cre03.g199800, Cre09.g396600, HYDA1
